Phosphatidylinositol signaling pathway in Neogobius melanostomus

Class: Signal transduction. Proteins placed by automatic annotation (unreviewed entries).

Member. Genes: ENSNMLG00000016343.1 (A0A8C6U033)
  1D-myo-inositol 3,4-bisphosphate + H2O = 1D-myo-inositol 3-phosphate + phosphate [RHEA:43388]
Member. Genes: ENSNMLG00000020385.1 (A0A8C6WUP1)
  1D-myo-inositol 3,4-bisphosphate + H2O = 1D-myo-inositol 3-phosphate + phosphate [RHEA:43388]
  1D-myo-inositol 1,3,4-trisphosphate + H2O = 1D-myo-inositol 1,3-bisphosphate + phosphate [RHEA:43392]
Member. Genes: ENSNMLG00000020385.1 (A0A8C6UCY5)
  1D-myo-inositol 1,3,4-trisphosphate + H2O = 1D-myo-inositol 1,3-bisphosphate + phosphate [RHEA:43392]
  1D-myo-inositol 3,4-bisphosphate + H2O = 1D-myo-inositol 3-phosphate + phosphate [RHEA:43388]
